One subsystem of EMBL GEMs Meiothermus ruber DSM 1279, a genome-scale metabolic model of Meiothermus ruber DSM 1279: 10 reactions and 14 genes.
The model file names no subsystems; reactions are grouped by the subsystem or pathway that their identifiers have in BiGG, VMH, KEGG or MetaCyc, so a group may be only a fragment of its pathway.

reaction | equation | compartment | EC | gene rule | PMID
Oxoglutarate dehydrogenase (dihydrolipoamide S-succinyltransferase) | CoA + S Succinyldihydrolipoamide → Succinyl-CoA + Dihydrolipoamide | cytosol | 2.3.1.61 | WP_013013797.1 | -
Succinyl-CoA synthetase (ADP-forming) | ATP + CoA + Succinate ⇌ ADP + Phosphate + Succinyl-CoA | cytosol | 6.2.1.5 | WP_013013647.1 and WP_013013648.1 | -
Fumarase | Fumarate + H2O ⇌ L-Malate | cytosol | 4.2.1.2 | WP_013013891.1 | -
Malate dehydrogenase | L-Malate + NAD+ ⇌ H+ + NADH + Oxaloacetate | cytosol | 1.1.1.37 | WP_013013262.1 or WP_013015262.1 | -
Citrate synthase | Acetyl-CoA + H2O + Oxaloacetate → Citrate + CoA + H+ | cytosol | 2.3.3.3 | WP_013013989.1 | -
Aconitase | Citrate ⇌ Isocitrate | cytosol | 4.2.1.3 | WP_013013508.1 or (WP_013014973.1 and WP_013014974.1) | -
Aconitase (half-reaction B, Isocitrate hydro-lyase) | Cis-Aconitate + H2O ⇌ Isocitrate | cytosol | 4.2.1.3 | WP_013013508.1 | -
Isocitrate dehydrogenase (NADP) | Isocitrate + NADP+ ⇌ 2-Oxoglutarate + CO2 + NADPH | cytosol | 1.1.1.42 | WP_013013769.1 | -
2-Oxogluterate dehydrogenase | 2-Oxoglutarate + CoA + NAD+ → CO2 + NADH + Succinyl-CoA | cytosol | 2.3.1.61 | (WP_013013796.1 and WP_013013797.1 and WP_013013798.1) or (WP_013013797.1 and WP_013013798.1 and WP_013014572.1) | -
Aconitase (half-reaction A, Citrate hydro-lyase) | Citrate ⇌ Cis-Aconitate + H2O | cytosol | 4.2.1.3 | WP_013013508.1 | -

Genes: WP_013013508.1, WP_013014973.1, WP_013014974.1, WP_013013797.1, WP_013013796.1, WP_013013798.1, WP_013014572.1, WP_013013989.1, WP_013013891.1, WP_013013769.1, WP_013013262.1, WP_013015262.1, WP_013013647.1, WP_013013648.1

Subsystem: Citric Acid Cycle